Organism: Anabaena cylindrica PCC 7122, genome GCF_000317695.1 (Cyanobacteriota); 3 of 4 orthologous groups of one pathway present.

- ProB, Glutamate 5-kinase (COG0263; EC 2.7.2.11): ANACY_RS18300 (WP_015215704.1, 369 aa)
  L-glutamate + ATP = L-glutamyl 5-phosphate + ADP
- ProA, Gamma-glutamyl phosphate reductase (COG0014; EC 1.2.1.41): ANACY_RS21820 (WP_015216389.1, 435 aa), ANACY_RS23600 (WP_015216743.1, 421 aa)
  L-glutamate 5-semialdehyde + phosphate + NADP(+) = L-glutamyl 5-phosphate + NADPH + H(+)
- ProC, Pyrroline-5-carboxylate reductase (COG0345; EC 1.5.1.2): ANACY_RS15255 (WP_015215120.1, 271 aa)
  (1) L-proline + NAD(+) = (S)-1-pyrroline-5-carboxylate + NADH + 2 H(+). (2) L-proline + NADP(+) = (S)-1-pyrroline-5-carboxylate + NADPH + 2 H(+)
Not found in this genome: OCDMu (COG2423)

Pathway or system: Proline biosynthesis.
